L-lysine degradation via saccharopine pathway in Hibiscus syriacus

Class: Amino-acid degradation. Proteins placed by automatic annotation (unreviewed entries).

Sub-pathway: glutaryl-CoA from L-lysine
Step 6 of 6: dihydrolipoyllysine-residue succinyltransferase (EC 2.3.1.61). Genes: F3Y22_tig00116954pilonHSYRG00024 (A0A6A2WXM6), F3Y22_tig00117056pilonHSYRG01155 (A0A6A2XK82), F3Y22_tig00111392pilonHSYRG00480 (A0A6A2YLM1), F3Y22_tig00008706pilonHSYRG00061 (A0A6A3C8A4)
  N(6)-[(R)-dihydrolipoyl]-L-lysyl-[protein] + succinyl-CoA = N(6)-[(R)-S(8)-succinyldihydrolipoyl]-L-lysyl-[protein] + CoA [RHEA:15213]
